Organism: Solanum tuberosum
Source: MapMan bin assignment (PLAZA 5.0)

Genes assigned to this bin (1):
- LOC102588847 (SUMO-activating enzyme subunit 2)

MapMan bin: Protein homeostasis > ubiquitin-proteasome system > ubiquitin-fold protein conjugation > SUMO conjugation (sumoylation) > SUMO activating E1 heterodimer > large component SAE2
Identifier: 19.2.2.2.2.2
Parent bin: Protein homeostasis > ubiquitin-proteasome system > ubiquitin-fold protein conjugation > SUMO conjugation (sumoylation) > SUMO activating E1 heterodimer
